# Redox homeostasis > tocopherol biosynthesis > gamma-tocopherol methyltransferase (VTE4/TMT)

Organism: Prasinoderma coloniale
Source: MapMan bin assignment (PLAZA 5.0)

Genes assigned to this bin (1):
- PRCOL_00002005

Identifier: 10.6.6
Parent bin: Redox homeostasis > tocopherol biosynthesis
